L-threonine biosynthesis in Nitrosococcus halophilus Nc 4

Class: Amino-acid biosynthesis. Proteins placed by automatic annotation (unreviewed entries).

Sub-pathway: L-threonine from L-aspartate
Step 1 of 5: aspartate kinase (EC 2.7.2.4). Genes: Nhal_1121 (D5BZJ7), Nhal_1976 (D5C3W2)
  L-aspartate + ATP = 4-phospho-L-aspartate + ADP [RHEA:23776]
Step 2 of 5: aspartate-semialdehyde dehydrogenase (EC 1.2.1.11). Genes: asd (Nhal_1963, D5C3U9)
  L-aspartate 4-semialdehyde + phosphate + NADP(+) = 4-phospho-L-aspartate + NADPH + H(+) [RHEA:24284]
Step 3 of 5: homoserine dehydrogenase (EC 1.1.1.3). Genes: Nhal_0725 (D5BX24)
  L-homoserine + NAD(+) = L-aspartate 4-semialdehyde + NADH + H(+) [RHEA:15757]
Step 5 of 5: threonine synthase (EC 4.2.3.1). Genes: Nhal_0726 (D5BX25)
  O-phospho-L-homoserine + H2O = L-threonine + phosphate [RHEA:10840]
